Phosphatidylethanolamine biosynthesis in Achlya hypogyna

Class: Phospholipid metabolism. Proteins placed by automatic annotation (unreviewed entries).

Sub-pathway: phosphatidylethanolamine from CDP-diacylglycerol
Step 2 of 2: phosphatidylserine decarboxylase (EC 4.1.1.65). Genes: ACHHYP_14345 (A0A1V9YDF9)
  a 1,2-diacyl-sn-glycero-3-phospho-L-serine + H(+) = a 1,2-diacyl-sn-glycero-3-phosphoethanolamine + CO2 [RHEA:20828]

Not placed at a step:
Other members. Genes: ACHHYP_01634 (A0A1V9Z8E0)
